# Protein homeostasis > ubiquitin-proteasome system > 26S proteasome > 20S core particle > beta-type components

Organism: Lotus japonicus
Source: MapMan bin assignment (MapMan store resource 543)

Protein homeostasis > ubiquitin-proteasome system > 26S proteasome > 20S core particle > beta-type components > component beta type-1 (1):
- lotjagi1g1v0397200

Protein homeostasis > ubiquitin-proteasome system > 26S proteasome > 20S core particle > beta-type components > component beta type-2 (2):
- lotjagi2g1v0125900
- lotjagi5g1v0246600

Protein homeostasis > ubiquitin-proteasome system > 26S proteasome > 20S core particle > beta-type components > component beta type-3 (2):
- lotjagi1g1v0656000
- lotjagi1g1v0157600

Protein homeostasis > ubiquitin-proteasome system > 26S proteasome > 20S core particle > beta-type components > component beta type-4 (1):
- lotjagi2g1v0452800

Protein homeostasis > ubiquitin-proteasome system > 26S proteasome > 20S core particle > beta-type components > component beta type-5 (1):
- lotjagi1g1v0237700

Protein homeostasis > ubiquitin-proteasome system > 26S proteasome > 20S core particle > beta-type components > component beta type-6 (1):
lotjagi3g1v0433000

Protein homeostasis > ubiquitin-proteasome system > 26S proteasome > 20S core particle > beta-type components > component beta type-7 (2):
- lotjagi2g1v0362800
- lotjagi1g1v0778500

Identifier: 19.2.5.1.2
Parent bin: Protein homeostasis > ubiquitin-proteasome system > 26S proteasome > 20S core particle
Child terms with annotated genes: Protein homeostasis > ubiquitin-proteasome system > 26S proteasome > 20S core particle > beta-type components > component beta type-1 (1); Protein homeostasis > ubiquitin-proteasome system > 26S proteasome > 20S core particle > beta-type components > component beta type-2 (2); Protein homeostasis > ubiquitin-proteasome system > 26S proteasome > 20S core particle > beta-type components > component beta type-3 (2); Protein homeostasis > ubiquitin-proteasome system > 26S proteasome > 20S core particle > beta-type components > component beta type-4 (1); Protein homeostasis > ubiquitin-proteasome system > 26S proteasome > 20S core particle > beta-type components > component beta type-5 (1); Protein homeostasis > ubiquitin-proteasome system > 26S proteasome > 20S core particle > beta-type components > component beta type-6 (1); Protein homeostasis > ubiquitin-proteasome system > 26S proteasome > 20S core particle > beta-type components > component beta type-7 (2)
